Citrate cycle (TCA cycle) - Kolteria novifilia
KEGG pathway knv00020
Organism: Kolteria novifilia (Prokaryotes > Bacteria > Planctomycetota > Kolteria)
Genes are placed on KEGG's reference pathway by orthology. The organism may not use every step.
Only part of this genome's gene assignments is listed here.
Class: Metabolism > Carbohydrate metabolism

The citrate cycle (TCA cycle, Krebs cycle) is an important aerobic pathway for the final steps of the oxidation of carbohydrates and fatty acids. The cycle starts with acetyl-CoA, the activated form of acetate, derived from glycolysis and pyruvate oxidation for carbohydrates and from beta oxidation of fatty acids. The two-carbon acetyl group in acetyl-CoA is transferred to the four-carbon compound of oxaloacetate to form the six-carbon compound of citrate. In a series of reactions two carbons in citrate are oxidized to CO2 and the reaction pathway supplies NADH for use in the oxidative phosphorylation and other metabolic processes. The pathway also supplies important precursor metabolites including 2-oxoglutarate. At the end of the cycle the remaining four-carbon part is transformed back to oxaloacetate. According to the genome sequence data, many organisms seem to lack genes for the full cycle, but contain genes for specific segments.

Citrate cycle (TCA cycle, Krebs cycle) (module M00009, complete in this genome)
Step 1: Acetyl-CoA + Oxaloacetate <=> Citrate. Citrate + CoA <=> Acetyl-CoA + H2O + Oxaloacetate (R00351, EC 2.3.3.1, 2.3.3.5). Catalysed by citrate synthase: gltA2 (Pan216_51120); 2-methylcitrate synthase: prpC (Pan216_35610).
Step 2: Citrate <=> Isocitrate. Citrate <=> cis-Aconitate + H2O (R01325, EC 4.2.1.3). Catalysed by aconitate hydratase A / 2-methylisocitrate dehydratase: acn (Pan216_13520). Then: Isocitrate <=> cis-Aconitate + H2O (R01900, EC 4.2.1.3). Catalysed by aconitate hydratase A / 2-methylisocitrate dehydratase: acn. Alternatively: Citrate <=> Isocitrate (R01324, EC 4.2.1.3). Catalysed by aconitate hydratase A / 2-methylisocitrate dehydratase: acn.
Step 3: Isocitrate => 2-Oxoglutarate. Isocitrate + NADP+ <=> Oxalosuccinate + NADPH + H+ (R01899, EC 1.1.1.42). Catalysed by isocitrate dehydrogenase: icd_2 (Pan216_46300). Then: Oxalosuccinate <=> 2-Oxoglutarate + CO2 (R00268, EC 1.1.1.42). Catalysed by isocitrate dehydrogenase: icd_2. Alternatively: Isocitrate + NADP+ <=> 2-Oxoglutarate + CO2 + NADPH + H+ (R00267, EC 1.1.1.42). Catalysed by isocitrate dehydrogenase: icd_2. Alternatively: Isocitrate + NAD+ <=> 2-Oxoglutarate + CO2 + NADH + H+ (R00709, EC 1.1.1.41). Catalysed by isocitrate dehydrogenase (NAD+): icd_1 (Pan216_06470).
Step 4: 2-Oxoglutarate + Enzyme N6-(lipoyl)lysine => [Dihydrolipoyllysine-residue succinyltransferase] S-succinyldihydrolipoyllysine. 2-Oxoglutarate + Thiamin diphosphate <=> 3-Carboxy-1-hydroxypropyl-ThPP + CO2 (R00621, EC 1.2.4.2). Catalysed by 2-oxoglutarate dehydrogenase E1 component: sucA (Pan216_38560). Then: 3-Carboxy-1-hydroxypropyl-ThPP + Enzyme N6-(lipoyl)lysine <=> [Dihydrolipoyllysine-residue succinyltransferase] S-succinyldihydrolipoyllysine + Thiamin diphosphate (R03316, EC 1.2.4.2). Catalysed by 2-oxoglutarate dehydrogenase E1 component: sucA. Alternatively: 2-Oxoglutarate + Enzyme N6-(lipoyl)lysine <=> [Dihydrolipoyllysine-residue succinyltransferase] S-succinyldihydrolipoyllysine + CO2 (R01700, EC 1.2.4.2). Catalysed by 2-oxoglutarate dehydrogenase E1 component: sucA.
Step 5: [Dihydrolipoyllysine-residue succinyltransferase] S-succinyldihydrolipoyllysine <=> Succinyl-CoA + Enzyme N6-(dihydrolipoyl)lysine. Succinyl-CoA + Enzyme N6-(dihydrolipoyl)lysine <=> CoA + [Dihydrolipoyllysine-residue succinyltransferase] S-succinyldihydrolipoyllysine (R02570, EC 2.3.1.61). Catalysed by 2-oxoglutarate dehydrogenase E2 component (dihydrolipoamide succinyltransferase): sucB (Pan216_38550).
Step 6: Enzyme N6-(dihydrolipoyl)lysine <=> Enzyme N6-(lipoyl)lysine. Reaction R07618.
* Alternative to steps 4-5: 2-Oxoglutarate <=> Succinyl-CoA. 2 Reduced ferredoxin + Succinyl-CoA + CO2 + 2 H+ <=> 2 Oxidized ferredoxin + 2-Oxoglutarate + CoA (R01197, EC 1.2.7.11, 1.2.7.3). Catalysed by 2-oxoglutarate/2-oxoacid ferredoxin oxidoreductase subunit alpha: korA (Pan216_03260); 2-oxoglutarate/2-oxoacid ferredoxin oxidoreductase subunit beta: korB (Pan216_03270).
Step 7: Succinyl-CoA <=> Succinate. ATP + Succinate + CoA <=> ADP + Orthophosphate + Succinyl-CoA (R00405, EC 6.2.1.5). Catalysed by succinyl-CoA synthetase alpha subunit: sucD_1 (Pan216_25030); succinyl-CoA synthetase beta subunit: sucC (Pan216_25020).
Step 8: Succinate <=> Fumarate. Quinone + Succinate <=> Hydroquinone + Fumarate (R02164, EC 1.3.5.1). Catalysed by succinate dehydrogenase flavoprotein subunit: frdA (Pan216_40390); succinate dehydrogenase iron-sulfur subunit: frdB (Pan216_40380); succinate dehydrogenase cytochrome b subunit: Pan216_40400.
Step 9: Fumarate <=> (S)-Malate. (S)-Malate <=> Fumarate + H2O (R01082, EC 4.2.1.2). Catalysed by fumarate hydratase, class II: fumC (Pan216_36080).
Step 10: (S)-Malate <=> Oxaloacetate. (S)-Malate + NAD+ <=> Oxaloacetate + NADH + H+ (R00342, EC 1.1.1.37). Catalysed by malate dehydrogenase: mdh_2 (Pan216_57420).

Pyruvate oxidation, pyruvate => acetyl-CoA (module M00307, complete in this genome)
Step 1: Pyruvate + Thiamin diphosphate => 2-(alpha-Hydroxyethyl)thiamine diphosphate. Pyruvate + Thiamin diphosphate <=> 2-(alpha-Hydroxyethyl)thiamine diphosphate + CO2 (R00014, EC 1.2.4.1). Catalysed by pyruvate dehydrogenase E1 component: aceE (Pan216_26590).
Step 2: 2-(alpha-Hydroxyethyl)thiamine diphosphate + Enzyme N6-(lipoyl)lysine <=> [Dihydrolipoyllysine-residue acetyltransferase] S-acetyldihydrolipoyllysine + Thiamin diphosphate (R03270, EC 1.2.4.1). Catalysed by pyruvate dehydrogenase E1 component: aceE.
Step 3: [Dihydrolipoyllysine-residue acetyltransferase] S-acetyldihydrolipoyllysine <=> Acetyl-CoA + Enzyme N6-(dihydrolipoyl)lysine. Acetyl-CoA + Enzyme N6-(dihydrolipoyl)lysine <=> CoA + [Dihydrolipoyllysine-residue acetyltransferase] S-acetyldihydrolipoyllysine (R02569, EC 2.3.1.12). Catalysed by pyruvate dehydrogenase E2 component (dihydrolipoyllysine-residue acetyltransferase): aceF (Pan216_26580).
* Alternative to steps 1-3: Pyruvate => Acetyl-CoA. Pyruvate + CoA + NAD+ <=> Acetyl-CoA + CO2 + NADH + H+ (R00209, EC 1.2.1.104). Catalysed by pyruvate dehydrogenase E1 component: aceE; pyruvate dehydrogenase E2 component (dihydrolipoyllysine-residue acetyltransferase): aceF. Alternatively: 2 Reduced ferredoxin + Acetyl-CoA + CO2 + 2 H+ <=> 2 Oxidized ferredoxin + Pyruvate + CoA (R01196, EC 1.2.7.1, 1.2.7.11). Catalysed by 2-oxoglutarate/2-oxoacid ferredoxin oxidoreductase subunit alpha: korA; 2-oxoglutarate/2-oxoacid ferredoxin oxidoreductase subunit beta: korB; pyruvate-ferredoxin/flavodoxin oxidoreductase: nifJ (Pan216_05590). Alternatively: Pyruvate + CoA + Oxidized flavodoxin <=> Acetyl-CoA + CO2 + Reduced flavodoxin (R10866, EC 1.2.8.1). Catalysed by pyruvate-ferredoxin/flavodoxin oxidoreductase: nifJ.
Step 4: Enzyme N6-(dihydrolipoyl)lysine <=> Enzyme N6-(lipoyl)lysine. Reaction R07618.

Further reactions
* Oxaloacetate => Phosphoenolpyruvate. ATP + Oxaloacetate <=> ADP + Phosphoenolpyruvate + CO2 (R00341, EC 4.1.1.49). Catalysed by phosphoenolpyruvate carboxykinase (ATP): pckA (Pan216_05350).
* Pyruvate => Oxaloacetate. ATP + Pyruvate + HCO3- <=> ADP + Orthophosphate + Oxaloacetate (R00344, EC 6.4.1.1). Catalysed by pyruvate carboxylase: cfiB (Pan216_35040).

Modules complete in this genome
* Citrate cycle, first carbon oxidation, oxaloacetate => 2-oxoglutarate (M00010)
* Citrate cycle, second carbon oxidation, 2-oxoglutarate => oxaloacetate (M00011)
* Gluconeogenesis, oxaloacetate => fructose-6P (M00003)
* Citrate cycle (TCA cycle, Krebs cycle) (M00009)
* Pyruvate oxidation, pyruvate => acetyl-CoA (M00307)
* Methylcitrate cycle (M00982)
